A KEGG organism pathway
Organism: Aliarcobacter lanthieri (Prokaryotes > Bacteria > Campylobacterota > Aliarcobacter)
Projected from a reference pathway through KEGG orthologs, so not all of it need apply to this organism.

[Reactions]
- D-Glucose 1-phosphate => dTDP-glucose. dTTP + D-Glucose 1-phosphate <=> Diphosphate + dTDP-glucose (R02328, EC 2.7.7.24). Catalysed by glucose-1-phosphate thymidylyltransferase: ALANTH_1768.
- dTDP-glucose => dTDP-4-oxo-6-deoxy-D-glucose. dTDP-glucose <=> dTDP-4-oxo-6-deoxy-D-glucose + H2O (R06513, EC 4.2.1.46). Catalysed by dTDP-glucose 4,6-dehydratase: ALANTH_1765.

Name of this pathway: Acarbose and validamycin biosynthesis - Aliarcobacter lanthieri
KEGG pathway alan00525
Class: Metabolism > Biosynthesis of other secondary metabolites
